RNA processing > pre-mRNA splicing > U1/U2/U4/U5-associated Sm accessory ribonucleoprotein complex > component Sm-F
Chlamydomonas reinhardtii, MapMan bin assignment (PLAZA 5.0)

Identifier: 16.2.2.6
Parent bin: RNA processing > pre-mRNA splicing > U1/U2/U4/U5-associated Sm accessory ribonucleoprotein complex

Genes assigned to this bin (1):
- CHLRE_05g241300v5 (uncharacterized protein)
